NAD(+) biosynthesis in Halalkalibacillus sediminis

Class: Cofactor biosynthesis. Proteins placed by automatic annotation (unreviewed entries).

Sub-pathway: iminoaspartate from L-aspartate (oxidase route)
Step 1 of 1: L-aspartate oxidase (EC 1.4.3.16). Genes: nadB (CEY16_04010, A0A2I0QX94)
  L-aspartate + O2 = iminosuccinate + H2O2 [RHEA:25876]

Sub-pathway: nicotinate D-ribonucleotide from nicotinate
Step 1 of 1: nicotinate phosphoribosyltransferase (EC 6.3.4.21); nicotinate-nucleotide diphosphorylase (carboxylating) (EC 2.4.2.19). Genes: CEY16_06160 (A0A2I0QYA8)
  5-phospho-alpha-D-ribose 1-diphosphate + nicotinate + ATP + H2O = nicotinate beta-D-ribonucleotide + ADP + phosphate + diphosphate [RHEA:36163]
  nicotinate beta-D-ribonucleotide + CO2 + diphosphate = quinolinate + 5-phospho-alpha-D-ribose 1-diphosphate + 2 H(+) [RHEA:12733]

Sub-pathway: quinolinate from L-kynurenine
Step 2 of 3: kynureninase (EC 3.7.1.3). Genes: kynU (CEY16_10865, A0A2I0QSC4)
  L-kynurenine + H2O = anthranilate + L-alanine + H(+) [RHEA:16813]
  3-hydroxy-L-kynurenine + H2O = 3-hydroxyanthranilate + L-alanine + H(+) [RHEA:25143]

Sub-pathway: quinolinate from iminoaspartate
Step 1 of 1: quinolinate synthase (EC 2.5.1.72). Genes: nadA (CEY16_04020, A0A2I0QYI5)
  iminosuccinate + dihydroxyacetone phosphate = quinolinate + phosphate + 2 H2O + H(+) [RHEA:25888]

Sub-pathway: nicotinate D-ribonucleotide from quinolinate
Step 1 of 1: nicotinate-nucleotide diphosphorylase (carboxylating) (EC 2.4.2.19). Genes: CEY16_04015 (A0A2I0QX93)
  nicotinate beta-D-ribonucleotide + CO2 + diphosphate = quinolinate + 5-phospho-alpha-D-ribose 1-diphosphate + 2 H(+) [RHEA:12733]

Sub-pathway: deamido-NAD(+) from nicotinate D-ribonucleotide
Step 1 of 1: nicotinate-nucleotide adenylyltransferase (EC 2.7.7.18). Genes: nadD (CEY16_04720, A0A2I0QXL4)
  nicotinate beta-D-ribonucleotide + ATP + H(+) = deamido-NAD(+) + diphosphate [RHEA:22860]

Sub-pathway: NAD(+) from deamido-NAD(+) (ammonia route)
Step 1 of 1: NAD(+) synthase (EC 6.3.1.5). Genes: nadE (CEY16_11220, A0A2I0QSK9), nadE (CEY16_04985, A0A2I0QXR4)
  deamido-NAD(+) + NH4(+) + ATP = AMP + diphosphate + NAD(+) + H(+) [RHEA:21188]
